Organism: Lotus japonicus
Source: MapMan bin assignment (PLAZA 5.0)

Plastid (19):
Lj2g0016497, Lj4g0004686, Lj4g0007182, Lj3g0027328, Lj3g0025450, Lj1g0001697, Lj6g0009694, Lj5g0021757, Lj5g0011768, LjContig00272g0015073, Lj6g0015346, Lj5g0007176, Lj1g0024727, Lj1g0012174, Lj1g0010332, Lj2g0027511, Lj2g0014936, Lj4g0026324, Lj3g0022091

Mitochondrion and peroxisome (13):
Lj6g0011375, Lj1g0011953, Lj1g0011076, Lj3g0014791, Lj4g0009172, LjContig00310g0014416, Lj1g0021568, Lj3g0002150, Lj4g0011564, LjContig00049g0026676, Lj4g0026393, Lj5g0012777, Lj6g0019027

MapMan bin: Cell cycle organisation > organelle division
Identifier: 13.6
Parent bin: Cell cycle organisation
Child terms with annotated genes: Cell cycle organisation > organelle division > plastid division (19); Cell cycle organisation > organelle division > mitochondrion and peroxisome division (13)
